One subsystem of Gut microbiome atlas model msp_1385, a genome-scale metabolic model of unclassified Blautia (metagenomic species pangenome msp_1385): 33 reactions.
The model file names no subsystems; reactions are grouped by the subsystem or pathway that their identifiers have in BiGG, VMH, KEGG or MetaCyc, so a group may be only a fragment of its pathway.

reaction | equation | compartment | EC | gene rule | PMID
Adenosine 5'-monophosphate phosphohydrolase | H2O + AMP -> Phosphate + H+ + Adenosine | cytosol | 3.1.3.5, 3.1.3.5 | - | -
ATP:GTP 3'-pyrophosphotransferase | ATP + GTP -> AMP + Guanosine 5'-triphosphate,3'-diphosphate | cytosol | 2.7.6.5 | - | -
GTP:pyruvate O2-phosphotransferase | GDP + Phosphoenolpyruvate -> Pyruvate + GTP | cytosol | 2.7.1.40 | - | -
ATP:sulfate adenylyltransferase | ATP + Sulfate + H+ -> PPi + APS | cytosol | 2.7.7.4 | - | -
ATP:adenylylsulfate 3'-phosphotransferase | ATP + APS -> ADP + 3-phosphoadenylylsulfate | cytosol | 2.7.1.25 | - | -
ADPribose ribophosphohydrolase | H2O + ADPribose -> AMP + ribose-5-phosphate | cytosol | 3.6.1.13 | - | -
5-Phosphoribosylamine:pyrophosphate phosphoribosyltransferase | H2O + L-Glutamine + PRPP -> PPi + L-Glutamate + 5-Phosphoribosylamine | cytosol | 2.4.2.14 | - | -
5-Phospho-D-ribosylamine:glycine ligase (ADP-forming) | ATP + Glycine + 5-Phosphoribosylamine -> ADP + Phosphate + H+ + GAR | cytosol | 6.3.4.13 | - | -
Inosine 5'-monophosphate phosphohydrolase | H2O + IMP -> Phosphate + H+ + Inosine | cytosol | 3.1.3.5, 3.1.3.5 | - | -
IMP 1,2-hydrolase (decyclizing) | H2O + IMP <-> FAICAR | cytosol | 3.5.4.10 | - | -
IMP:NAD+ oxidoreductase | H2O + NAD + IMP <-> NADH + H+ + XMP | cytosol | 1.1.1.205 | - | -
Xanthosine-5'-phosphate:L-glutamine amido-ligase (AMP-forming) | H2O + ATP + L-Glutamine + XMP -> PPi + AMP + L-Glutamate + H+ + GMP | cytosol | 6.3.5.2 | - | -
ATP:(d)GMP phosphotransferase | ATP + GMP <-> ADP + GDP | cytosol | 2.7.4.8 | - | -
Guanosine 5'-monophosphate phosphohydrolase | H2O + GMP -> Phosphate + H+ + Guanosine | cytosol | 3.1.3.5, 3.1.3.5 | - | -
guanosine:orthophosphate ribosyltransferase | Phosphate + H+ + Guanosine <-> Guanine + Ribose 1-phosphate | cytosol | 2.4.2.1, 2.4.2.15 | - | -
Deoxyguanosine:orthophosphate ribosyltransferase | Phosphate + H+ + Deoxyguanosine <-> Guanine + deoxyribose-1-phosphate | cytosol | 2.4.2.1, 2.4.2.4 | - | -
Deoxyadenosine:orthophosphate ribosyltransferase | Phosphate + H+ + Deoxyadenosine <-> Adenine + deoxyribose-1-phosphate | cytosol | 2.4.2.1, 2.4.2.4 | - | -
AMP:pyrophosphate phosphoribosyltransferase | PRPP + Adenine -> PPi + AMP | cytosol | 2.4.2.7, 2.4.2.8 | - | -
Xanthosine 5'-phosphate phosphohydrolase | H2O + XMP -> Phosphate + H+ + Xanthosine | cytosol | 3.1.3.5, 3.1.3.5 | - | -
IMP:L-aspartate ligase (GDP-forming) | GTP + L-Aspartate + IMP <-> Phosphate + GDP + 2 H+ + Adenylosuccinate | cytosol | 6.3.4.4 | - | -
N6-(1,2-Dicarboxyethyl)AMP AMP-lyase | Adenylosuccinate <-> AMP + Fumarate | cytosol | 4.3.2.2 | - | -
Xanthine:NAD+ oxidoreductase | H2O + NAD + HYXN <-> NADH + H+ + XAN | cytosol | 1.17.1.4, 1.1.1.204 | - | -
xanthine:NAD+ oxidoreductase | H2O + NAD + XAN -> NADH + H+ + Urate | cytosol | 1.17.1.4, 1.1.1.204 | - | -
XMP:pyrophosphate phosphoribosyltransferase | PRPP + XAN -> PPi + XMP | cytosol | 2.4.2.22, 2.4.2.8 | - | -
2'-Deoxyguanosine 5'-monophosphate phosphohydrolase | H2O + dGMP -> Phosphate + H+ + Deoxyguanosine | cytosol | 3.1.3.5, 3.1.3.5 | - | -
dGTP triphosphohydrolase | H+ + Deoxyguanosine + Triphosphate -> H2O + dGTP | cytosol | 3.1.5.1 | - | -
ATP:(d)GMP phosphotransferase | ATP + dGMP <-> ADP + dGDP | cytosol | 2.7.4.12, 2.7.4.8 | - | -
5'-Phosphoribosylformylglycinamide:L-glutamine amido-ligase | H2O + ATP + L-Glutamine + N-Formyl-GAR -> ADP + Phosphate + L-Glutamate + H+ + 5'-Phosphoribosylformylglycinamidine | cytosol | 6.3.5.3 | - | -
2-(Formamido)-N1-(5-phosphoribosyl)acetamidine cyclo-ligase | ATP + 5'-Phosphoribosylformylglycinamidine <-> ADP + Phosphate + H+ + AIR | cytosol | 6.3.3.1 | - | -
10-Formyltetrahydrofolate:5'-phosphoribosyl-5-amino-4- | 10-Formyltetrahydrofolate + AICAR -> Tetrahydrofolate + FAICAR | cytosol | 2.1.2.3 | - | -
Ribonucleotide reductase: GTP | GTP + trdrd -> H2O + dGTP + trdox | cytosol | 1.17.4.2 | - | -
(S)-Ureidoglycolate:NAD+ oxidoreductase | NADH + H+ + Oxalurate -> NAD + Ureidoglycolate | cytosol | 1.1.1.154 | - | -
(S)-Ureidoglycolate:NADP+ oxidoreductase | NADP + Ureidoglycolate <-> NADPH + H+ + Oxalurate | cytosol | 1.1.1.154 | - | -

Subsystem: Purine metabolism